# Biotin metabolism - Rothia terrae
KEGG pathway rter00780
Organism: Rothia terrae (Prokaryotes > Bacteria > Actinomycetota > Rothia)
Derived from the reference map by orthology, which does not show that the pathway is active here.
Class: Metabolism > Metabolism of cofactors and vitamins

## Biotin biosynthesis, pimeloyl-ACP/CoA => biotin (module M00123, partly present)
1. Pimeloyl-[acyl-carrier protein] => 8-Amino-7-oxononanoate. Pimeloyl-[acyl-carrier protein] + L-Alanine <=> 8-Amino-7-oxononanoate + Acyl-carrier protein + CO2 (R10124, EC 2.3.1.47). Catalysed by 8-amino-7-oxononanoate synthase: IDM49_07095.
2. New starting compound: Pimeloyl-CoA => 8-Amino-7-oxononanoate. Pimeloyl-CoA + L-Alanine <=> 8-Amino-7-oxononanoate + CoA + CO2 (R03210, EC 2.3.1.47). Catalysed by 8-amino-7-oxononanoate synthase: IDM49_07095.
3. 8-Amino-7-oxononanoate => 7,8-Diaminononanoate. Reaction R03231. No gene is listed for this step.
4. 7,8-Diaminononanoate => Dethiobiotin. ATP + 7,8-Diaminononanoate + CO2 <=> ADP + Orthophosphate + Dethiobiotin (R03182, EC 6.3.3.3). Catalysed by dethiobiotin synthetase: IDM49_07090.
5. Dethiobiotin => Biotin. Dethiobiotin + Sulfur donor + 2 S-Adenosyl-L-methionine + 2 e- + 2 H+ <=> Biotin + 2 L-Methionine + 2 5'-Deoxyadenosine (R01078, EC 2.8.1.6). Catalysed by biotin synthase: bioB (IDM49_00300).

## Further reactions
- Malonyl-[acp] methyl ester => 3-Ketoglutaryl-[acp] methyl ester. Malonyl-[acp] methyl ester + Malonyl-[acyl-carrier protein] <=> 3-Ketoglutaryl-[acp] methyl ester + CO2 + Acyl-carrier protein (R10115, EC 2.3.1.179). Catalysed by 3-oxoacyl-[acyl-carrier-protein] synthase II: fabF (IDM49_05180).
- 3-Ketoglutaryl-[acp] methyl ester => 3-Hydroxyglutaryl-[acp] methyl ester. 3-Ketoglutaryl-[acp] methyl ester + NADPH + H+ <=> 3-Hydroxyglutaryl-[acp] methyl ester + NADP+ (R10116, EC 1.1.1.100). Catalysed by 3-oxoacyl-[acyl-carrier protein] reductase: IDM49_11110, IDM49_06515, IDM49_06520.
- Glutaryl-[acp] methyl ester => 3-Ketopimeloyl-[acp] methyl ester. Glutaryl-[acp] methyl ester + Malonyl-[acyl-carrier protein] <=> 3-Ketopimeloyl-[acp] methyl ester + CO2 + Acyl-carrier protein (R10119, EC 2.3.1.179). Catalysed by 3-oxoacyl-[acyl-carrier-protein] synthase II: fabF.
- 3-Ketopimeloyl-[acp] methyl ester => 3-Hydroxypimeloyl-[acp] methyl ester. 3-Ketopimeloyl-[acp] methyl ester + NADPH + H+ <=> 3-Hydroxypimeloyl-[acp] methyl ester + NADP+ (R10120, EC 1.1.1.100). Catalysed by 3-oxoacyl-[acyl-carrier protein] reductase: IDM49_11110, IDM49_06515, IDM49_06520.
- 8-Amino-7-(carboxyamino)nonanoate => Dethiobiotin. 8-Amino-7-(carboxyamino)nonanoate + ATP <=> Dethiobiotin + ADP + Orthophosphate (R12934, EC 6.3.3.3). Catalysed by dethiobiotin synthetase: IDM49_07090.
- Biotin => Biotinyl-5'-AMP. ATP + Biotin <=> Diphosphate + Biotinyl-5'-AMP (R01074, EC 6.3.4.15). Catalysed by BirA family transcriptional regulator, biotin operon repressor / biotin---[acetyl-CoA-carboxylase] ligase: IDM49_08650.
- Biotinyl-5'-AMP => Holo-[carboxylase]. Biotinyl-5'-AMP + Apo-[carboxylase] <=> AMP + Holo-[carboxylase] (R05145, EC 6.3.4.15). Catalysed by BirA family transcriptional regulator, biotin operon repressor / biotin---[acetyl-CoA-carboxylase] ligase: IDM49_08650.
